Galactose Degradation/Leloir Pathway (SMP0435982)

Organism: Campylobacter jejuni subsp. jejuni 81116
Category: Metabolite Pathway / Metabolic
Propagated by homology from SMP0000903

Reactions among these elements:
1. α-D-Glucose <=> β-D-Glucose
2. β-D-glucose 1-phosphate => α-D-glucose-1-phosphate
3. α-D-glucose-1-phosphate <=> Glucose 1-phosphate
4. β-D-glucose 1-phosphate <=> Glucose 1-phosphate
5. β-D-Glucose 6-phosphate => Glucose 6-phosphate

Compounds and other labels in the diagram:
Adenosine diphosphate; Adenosine triphosphate; D-Galactose; Galactose 1-phosphate; Gluconeogenesis; Glucose 1-phosphate; Glucose 6-phosphate; Hydrogen Ion; L-Malic acid; Pyrophosphate; Uridine diphosphategalactose; Uridine diphosphate glucose; Uridine triphosphate; Water; α-D-Glucose; α-D-glucose-1-phosphate; α-Lactose; β-D-Galactose; β-D-Glucose; β-D-glucose 1-phosphate; β-D-Glucose 6-phosphate

Summary:
The degradation of galactose, also known as Leloir pathway, requires 3 main enzymes once Beta-D-galactose has been converted to galactose through an Aldose-1-epimerase. These are: galactokinase , galactose-1-phosphate uridylyltransferase and UDP-glucose 4-epimerase. Beta-D-galactose can be uptaken from the environment through a galactose proton symporter. It can also be produced by lactose degradation involving a lactose permease to uptake lactose from the environment and a beta-galactosidase to turn lactose into Beta-D-galactose. Galactose is degraded through the following process: Beta-D-galactose is introduced into the cytoplasm through a galactose proton symporter, or it can be synthesized from an alpha lactose that is introduced into the cytoplasm through a lactose permease. Alpha lactose interacts with water through a beta-galactosidase resulting in a beta-D-glucose and beta-D-galactose. Beta-D-galactose is isomerized into D-galactose. D-Galactose undergoes phosphorylation through a galactokinase, hence producing galactose 1 phosphate. On the other side of the pathway, a gluose-1-phosphate (product of the interaction of alpha-D-glucose 6-phosphate with a phosphoglucomutase resulting in a alpha-D-glucose-1-phosphate, an isomer of Glucose 1-phosphate, or an isomer of Beta-D-glucose 1-phosphate) interacts with UTP and a hydrogen ion in order to produce a uridine diphosphate glucose. This is followed by the interaction of galactose-1-phosphate with an established amount of uridine diphosphate glucose through a galactose-1-phosphate uridylyltransferase, which in turn output a glucose-1-phosphate and a uridine diphosphate galactose. The glucose -1-phosphate is transformed into a uridine diphosphate glucose through UTP--glucose-1-phosphate uridylyltransferase. The product, uridine diphosphate glucose, can undergo a reversible reaction in which it can be turned into uridine diphosphategalactose through an UDP-glucose 4-epimerase, and so the cycle can keep going as long as more lactose or galactose is imported into the cell.